Dimethylallyl diphosphate biosynthesis in Phytophthora nicotianae P1569

Class: Isoprenoid biosynthesis. Proteins placed by automatic annotation (unreviewed entries).

Other members. Genes: F443_03714 (V9FSD7)
